# Protein biosynthesis > aminoacyl-tRNA synthetase activities > valine-tRNA ligase

Organism: Physcomitrium patens
Source: MapMan bin assignment (MapMan store resource 542)

Genes assigned to this bin (2):
- pp3c2_9830v3.1
- pp3c12_13790v3.1

Identifier: 17.2.22
Parent bin: Protein biosynthesis > aminoacyl-tRNA synthetase activities
